Coenzyme A biosynthesis in Virgibacillus necropolis

Class: Cofactor biosynthesis. Proteins placed by automatic annotation (unreviewed entries).

Sub-pathway: CoA from (R)-pantothenate
Step 1 of 5: pantothenate kinase (EC 2.7.1.33). Genes: coaX (CFK40_01235, A0A221MHY8)
  (R)-pantothenate + ATP = (R)-4'-phosphopantothenate + ADP + H(+) [RHEA:16373]
Step 3 of 5: phosphopantothenoylcysteine decarboxylase (EC 4.1.1.36); phosphopantothenate--cysteine ligase (CTP) (EC 6.3.2.5). Genes: coaBC (CFK40_12760, A0A221ME21)
  N-[(R)-4-phosphopantothenoyl]-L-cysteine + H(+) = (R)-4'-phosphopantetheine + CO2 [RHEA:16793]
  (R)-4'-phosphopantothenate + L-cysteine + CTP = N-[(R)-4-phosphopantothenoyl]-L-cysteine + CMP + diphosphate + H(+) [RHEA:19397]
Step 4 of 5: pantetheine-phosphate adenylyltransferase (EC 2.7.7.3). Genes: coaD (CFK40_13030, A0A221ME67)
  (R)-4'-phosphopantetheine + ATP + H(+) = 3'-dephospho-CoA + diphosphate [RHEA:19801]
Step 5 of 5: dephospho-CoA kinase (EC 2.7.1.24). Genes: coaE (CFK40_08380, A0A221MBM1)
  3'-dephospho-CoA + ATP = ADP + CoA + H(+) [RHEA:18245]
